Organism: Hanseniaspora uvarum. Proteins placed by automatic annotation (unreviewed entries).

Sub-pathway: prephenate from chorismate
Step 1 of 1: chorismate mutase (EC 5.4.99.5). Genes: AWRI3580_g3399 (A0A1E5RD24)
  chorismate = prephenate [RHEA:13897]

Pathway: prephenate biosynthesis (metabolic intermediate biosynthesis) in Hanseniaspora uvarum.
